(R)-mevalonate degradation in Seonamhaeicola sediminis

Class: Metabolic intermediate metabolism. Proteins placed by automatic annotation (unreviewed entries).

Sub-pathway: (S)-3-hydroxy-3-methylglutaryl-CoA from (R)-mevalonate
Step 1 of 1: hydroxymethylglutaryl-CoA reductase (EC 1.1.1.88). Genes: E1J38_005305 (A0A562YG23)
  (R)-mevalonate + 2 NAD(+) + CoA = (3S)-3-hydroxy-3-methylglutaryl-CoA + 2 NADH + 2 H(+) [RHEA:14833]
